Pyridoxine 5'-phosphate biosynthesis in Pseudidiomarina woesei

Class: Cofactor biosynthesis. Proteins placed by automatic annotation (unreviewed entries).

Sub-pathway: pyridoxine 5'-phosphate from D-erythrose 4-phosphate
Step 2 of 5: 4-phosphoerythronate dehydrogenase (EC 1.1.1.290). Genes: pdxB (Ga0061064_0685, A0A0K6GXY7)
  4-phospho-D-erythronate + NAD(+) = (R)-3-hydroxy-2-oxo-4-phosphooxybutanoate + NADH + H(+) [RHEA:18829]
Step 3 of 5: phosphoserine transaminase (EC 2.6.1.52). Genes: serC (Ga0061064_0114, A0A0K6GV52)
  4-(phosphooxy)-L-threonine + 2-oxoglutarate = (R)-3-hydroxy-2-oxo-4-phosphooxybutanoate + L-glutamate [RHEA:16573]
  O-phospho-L-serine + 2-oxoglutarate = 3-phosphooxypyruvate + L-glutamate [RHEA:14329]
Step 4 of 5: 4-hydroxythreonine-4-phosphate dehydrogenase (EC 1.1.1.262). Genes: pdxA (Ga0061064_2006, A0A0K6HAD3)
  4-(phosphooxy)-L-threonine + NAD(+) = 3-amino-2-oxopropyl phosphate + CO2 + NADH [RHEA:32275]
Step 5 of 5: pyridoxine 5'-phosphate synthase (EC 2.6.99.2). Genes: pdxJ (Ga0061064_0319, A0A0K6GW44)
  3-amino-2-oxopropyl phosphate + 1-deoxy-D-xylulose 5-phosphate = pyridoxine 5'-phosphate + phosphate + 2 H2O + H(+) [RHEA:15265]
